Pentose phosphate pathway in Moschus moschiferus

Class: Carbohydrate degradation. Proteins placed by automatic annotation (unreviewed entries).

Sub-pathway: D-ribose 5-phosphate from D-ribulose 5-phosphate (non-oxidative stage)
Step 1 of 1: ribose-5-phosphate isomerase (EC 5.3.1.6). Genes: RPIA (A0A8C6CF04)
  aldehydo-D-ribose 5-phosphate = D-ribulose 5-phosphate [RHEA:14657]

Sub-pathway: D-glyceraldehyde 3-phosphate and beta-D-fructose 6-phosphate from D-ribose 5-phosphate and D-xylulose 5-phosphate (non-oxidative stage)
Step 2 of 3: transaldolase (EC 2.2.1.2). Genes: TALDO1 (A0A8C6CRE5)
  D-sedoheptulose 7-phosphate + D-glyceraldehyde 3-phosphate = D-erythrose 4-phosphate + beta-D-fructose 6-phosphate [RHEA:17053]

Sub-pathway: D-ribulose 5-phosphate from D-glucose 6-phosphate (oxidative stage)
Step 1 of 3: glucose-6-phosphate dehydrogenase (NADP(+)) (EC 1.1.1.49); glucose-6-phosphate dehydrogenase [NAD(P)(+)] (EC 1.1.1.363). Genes: G6PD (A0A8C6DKQ1)
  D-glucose 6-phosphate + NADP(+) = 6-phospho-D-glucono-1,5-lactone + NADPH + H(+) [RHEA:15841]
Step 2 of 3: 6-phosphogluconolactonase (EC 3.1.1.31). Genes: NIBAN3 (A0A8C6E164)
  6-phospho-D-glucono-1,5-lactone + H2O = 6-phospho-D-gluconate + H(+) [RHEA:12556]
Step 2 of 3: 6-phosphogluconolactonase (EC 3.1.1.31); glucose-6-phosphate dehydrogenase (NADP(+)) (EC 1.1.1.49); glucose-6-phosphate dehydrogenase [NAD(P)(+)] (EC 1.1.1.363); glucose 1-dehydrogenase [NAD(P)(+)] (EC 1.1.1.47). Genes: H6PD (A0A8C6DLH2)
  6-phospho-D-glucono-1,5-lactone + H2O = 6-phospho-D-gluconate + H(+) [RHEA:12556]
  D-glucose 6-phosphate + NADP(+) = 6-phospho-D-glucono-1,5-lactone + NADPH + H(+) [RHEA:15841]
  D-glucose 6-phosphate + NAD(+) = 6-phospho-D-glucono-1,5-lactone + NADH + H(+) [RHEA:38215]
  D-glucose + NAD(+) = D-glucono-1,5-lactone + NADH + H(+) [RHEA:14293]
  D-glucosamine 6-phosphate + NADP(+) = 2-amino-2-deoxy-6-phospho-D-glucono-1,5-lactone + NADPH + 2 H(+) [RHEA:62088]
  D-galactose 6-phosphate + NADP(+) = 6-phospho-D-galactono-1,5-lactone + NADPH + H(+) [RHEA:62072]
  D-glucose 6-sulfate + NADP(+) = 6-sulfo-D-glucono-1,5-lactone + NADPH + H(+) [RHEA:62080]
  2-deoxy-D-glucose 6-phosphate + NADP(+) = 2-deoxy-6-phospho-D-glucono-1,5-lactone + NADPH + H(+) [RHEA:62068]
  D-glucose + NADP(+) = D-glucono-1,5-lactone + NADPH + H(+) [RHEA:14405]
  D-galactose 6-phosphate + NAD(+) = 6-phospho-D-galactono-1,5-lactone + NADH + H(+) [RHEA:62076]
  2-deoxy-D-glucose 6-phosphate + NAD(+) = 2-deoxy-6-phospho-D-glucono-1,5-lactone + NADH + H(+) [RHEA:62064]
Step 2 of 3: 6-phosphogluconolactonase (EC 3.1.1.31); glucose-6-phosphate dehydrogenase (NADP(+)) (EC 1.1.1.49); glucose-6-phosphate dehydrogenase [NAD(P)(+)] (EC 1.1.1.363); glucose 1-dehydrogenase [NAD(P)(+)] (EC 1.1.1.47). Genes: H6PD (A0A8C6DAA3)
  6-phospho-D-glucono-1,5-lactone + H2O = 6-phospho-D-gluconate + H(+) [RHEA:12556]
  D-glucose 6-phosphate + NADP(+) = 6-phospho-D-glucono-1,5-lactone + NADPH + H(+) [RHEA:15841]
  D-glucose 6-phosphate + NAD(+) = 6-phospho-D-glucono-1,5-lactone + NADH + H(+) [RHEA:38215]
  D-glucose + NADP(+) = D-glucono-1,5-lactone + NADPH + H(+) [RHEA:14405]
  2-deoxy-D-glucose 6-phosphate + NAD(+) = 2-deoxy-6-phospho-D-glucono-1,5-lactone + NADH + H(+) [RHEA:62064]
  D-galactose 6-phosphate + NAD(+) = 6-phospho-D-galactono-1,5-lactone + NADH + H(+) [RHEA:62076]
  D-galactose 6-phosphate + NADP(+) = 6-phospho-D-galactono-1,5-lactone + NADPH + H(+) [RHEA:62072]
  D-glucosamine 6-phosphate + NADP(+) = 2-amino-2-deoxy-6-phospho-D-glucono-1,5-lactone + NADPH + 2 H(+) [RHEA:62088]
  D-glucose + NAD(+) = D-glucono-1,5-lactone + NADH + H(+) [RHEA:14293]
  D-glucose 6-sulfate + NADP(+) = 6-sulfo-D-glucono-1,5-lactone + NADPH + H(+) [RHEA:62080]
  2-deoxy-D-glucose 6-phosphate + NADP(+) = 2-deoxy-6-phospho-D-glucono-1,5-lactone + NADPH + H(+) [RHEA:62068]
Step 3 of 3: phosphogluconate dehydrogenase (NADP(+)-dependent, decarboxylating) (EC 1.1.1.44). Genes: PGD (A0A8C6E9I5)
  6-phospho-D-gluconate + NADP(+) = D-ribulose 5-phosphate + CO2 + NADPH [RHEA:10116]
